Pathway: Cyanoamino acid metabolism - Malaciobacter marinus
KEGG pathway amar00460
Organism: Malaciobacter marinus (Prokaryotes > Bacteria > Campylobacterota > Malaciobacter)
Derived from the reference map by orthology, which does not show that the pathway is active here.
Class: Metabolism > Metabolism of other amino acids

[Reactions]
  L-Asparagine => L-Aspartate. L-Asparagine + H2O <=> L-Aspartate + Ammonia (R00485, EC 3.5.1.1). Catalysed by L-asparaginase: AMRN_0668, ansB (AMRN_2567).
  Glycine <=> L-Serine. 5,10-Methylenetetrahydrofolate + Glycine + H2O <=> Tetrahydrofolate + L-Serine (R00945, EC 2.1.2.1). Catalysed by glycine hydroxymethyltransferase: glyA2 (AMRN_0035), glyA1 (AMRN_0856).
